Organism: Corynebacterium variabile. Proteins placed by automatic annotation (unreviewed entries).

Sub-pathway: (S)-lactate from pyruvate
Step 1 of 1: L-lactate dehydrogenase (EC 1.1.1.27). Genes: ldh (CVAR292_02872, A0A0X8XVF7)
  (S)-lactate + NAD(+) = pyruvate + NADH + H(+) [RHEA:23444]

Pathway: pyruvate fermentation to lactate (fermentation) in Corynebacterium variabile.
